tetrapyrrole biosynthesis II (from glycine) in Halopteris paniculata
Subsystem of phaeogem Halopteris paniculata, a genome-scale metabolic model of Halopteris paniculata. It holds 3 reactions and 5 genes.

1. Succinyl-CoA:glycine C-succinyl-transferase(decarboxylating)
   H+ + glycine + succinyl-CoA -> CoA + 5-aminolevulinate + CO2  (cytosol)
   Genes: H_paniculata_contig5857_13460_1

2. 5-Aminolevulinate hydro-lyase(adding 5-aminolevulinate and
   2 5-aminolevulinate -> H+ + 2 H2O + porphobilinogen  (cytosol)
   Genes: (H_paniculata_contig8022_16045_1) or (H_paniculata_contig1590_3419_1) or (H_paniculata_contig1508_3013_1 and H_paniculata_contig1590_3419_1)

3. Hydroxymethylbilane hydro-lyase(cyclizing)
   preuroporphyrinogen -> uroporphyrinogen-III + H2O  (cytosol)
   Genes: H_paniculata_contig772_15739_1